Chromatin organisation > DNA methylation > RNA-independent DNA methylation > ASI1-AIPP1-EDM2 chromatin silencing regulator complex > component EDM2
Amborella trichopoda, MapMan bin assignment (PLAZA 5.0)

Identifier: 12.5.2.5.3
Parent bin: Chromatin organisation > DNA methylation > RNA-independent DNA methylation > ASI1-AIPP1-EDM2 chromatin silencing regulator complex

Genes assigned to this bin (1):
- ATR0712G104
